Organism: Saccharomyces cerevisiae

Inferred computationally, by protein orthology, from the curated human pathway; names of forms and residue numbers follow that pathway's proteins.

Steps:

1. p-S363,S380,T573 RS6K translocates to the nucleus
p-S221,T359.S363,S380,T573,T732-RSK [cytosol] → p-S221,T359,S363,S380,T573,T732-RSK [nucleoplasm]
Where:
  p-S221,T359.S363,S380,T573,T732-RSK = any of p-S218,T356,S360,S377,T570,T730-RPS6KA2 (YPK3), p-S221,T459,S363,S380,T573,S732-RPS6KA1 (YPK3), p-S227,T365,S369,S386,T577,T737-RPS6KA3 (YPK3), p-S232,T368,S372,S389,T581,S742-RPS6KA6 (YPK3)
  p-S218,T356,S360,S377,T570,T730-RPS6KA2 (YPK3): with O-phospho-L-serine at 218, O-phospho-L-threonine at 356, O-phospho-L-serine at 360, O-phospho-L-serine at 377, O-phospho-L-threonine at 570, O-phospho-L-threonine at 730
  p-S221,T459,S363,S380,T573,S732-RPS6KA1 (YPK3): with O-phospho-L-serine at 221, O-phospho-L-threonine at 359, O-phospho-L-serine at 363, O-phospho-L-serine at 380, O-phospho-L-threonine at 573, O-phospho-L-serine at 732
  p-S227,T365,S369,S386,T577,T737-RPS6KA3 (YPK3): with O-phospho-L-serine at 227, O-phospho-L-threonine at 365, O-phospho-L-serine at 369, O-phospho-L-serine at 386, O-phospho-L-threonine at 577, O-phospho-L-threonine at 737
  p-S232,T368,S372,S389,T581,S742-RPS6KA6 (YPK3): with O-phospho-L-serine at 232, O-phospho-L-threonine at 368, O-phospho-L-serine at 372, O-phospho-L-serine at 389, O-phospho-L-threonine at 581, O-phospho-L-serine at 742
  p-S221,T359,S363,S380,T573,T732-RSK = any of p-4S,T359,T573-RPS6KA1 (YPK3), p-S218,T356,S360,S377,T570,T730-RPS6KA2 (YPK3), p-S227,T365,S369,S386,T577,T737-RPS6KA3 (YPK3), p-S232,T368,S372,S389,T581,S742-RPS6KA6 (YPK3)
  p-4S,T359,T573-RPS6KA1 (YPK3): with O-phospho-L-serine at 221, O-phospho-L-serine at 363, O-phospho-L-serine at 380, O-phospho-L-serine at 732, O-phospho-L-threonine at 359, O-phospho-L-threonine at 573
Evidence (PubMed): 11585927, 9915826, 12134156, 1545823, 18813292

Genes (1): YPK3

Pathway: RSK activation
Reactome R-SCE-444257

Part of: CREB1 phosphorylation through NMDA receptor-mediated activation of RAS signaling

Evidence (PubMed): 12393804, 15632195, 18813292